EMBL GEMs Bellilinea caldifistulae GOMI 1: Galactose metabolism
Organism: Bellilinea caldifistulae GOMI 1
4 reactions and 1 gene.
The model file names no subsystems; reactions are grouped by the subsystem or pathway that their identifiers have in BiGG, VMH, KEGG or MetaCyc, so a group may be only a fragment of its pathway.

1. 6-phospho-beta-galactosidase
   H2O + Lactose-6-phosphate -> D-Glucose + D-Galactose 6-phosphate  (cytosol)
   Genes: WP_061913349.1

2. Galactose-6-phosphate isomerase
   D-Galactose 6-phosphate <-> D-Tagatose 6-phosphate  (cytosol)

3. Beta-glucuronidase (tryptophanyl)
   H2O + Tryptophanyl-beta-D-glucuronide -> D-Glucuronate + H+ + L-Tryptophan  (cytosol)

4. Glucuronosyltransferase (tryptophanyl)
   L-Tryptophan + UDP-D-glucuronate <-> UDP + Tryptophanyl-beta-D-glucuronide  (cytosol)